Organism: Sphagnum fallax
Source: SfallaxCyc enzyme list, placed on PMN pathways by enzyme name (computationally predicted pathway/genome database)

Reaction steps:
1. pyruvate + phosphate + ATP <=> H+ + phosphoenolpyruvate + AMP + diphosphate (EC 2.7.9.1)
   enzyme: pyruvate phosphate dikinase, encoded by Sphfalx10G034300, Sphfalx04G097500
   follows step 6, 5
2. phosphoenolpyruvate + hydrogen carbonate => phosphate + oxaloacetate (EC 4.1.1.31)
   enzyme: phosphoenolpyruvate carboxylase, encoded by Sphfalx06G045600, Sphfalx14G107500, Sphfalx15G102000, Sphfalx16G030700, Sphfalx02G005700, Sphfalx18G026500, Sphfalx19G013300
3. H+ + NADPH + oxaloacetate <=> (S)-malate + NADP+ (EC 1.1.1.82)
   enzyme: malate dehydrogenase (NADP), encoded by Sphfalx04G088500, Sphfalx11G081600
4. (S)-malate => (S)-malate [out]
   no enzyme is linked to this step in the database
5. (S)-malate + NADP+ => pyruvate + CO2 + NADPH (EC 1.1.1.40)
   enzyme: malate dehydrogenase, encoded by Sphfalx05G079200, Sphfalx05G100000, Sphfalx01G055200, Sphfalx13G082300, Sphfalx01G072800, Sphfalx07G031300, Sphfalx07G031400, Sphfalx07G041200, Sphfalx16G080600, Sphfalx02G097700, Sphfalx08G141700, Sphfalx09G029900, Sphfalx03G097900, Sphfalx12G013100, Sphfalx12G028300, Sphfalx06G014500
   follows step 3
6. pyruvate [in] => pyruvate [out] (location: inner membrane (sensu Gram-negative Bacteria))
   no enzyme is linked to this step in the database
7. hydrogen carbonate + H+ <=> CO2 + H2O (EC 4.2.1.1)
   no enzyme is linked to this step in the database

Genes (27): Sphfalx10G034300, Sphfalx04G097500, Sphfalx06G045600, Sphfalx14G107500, Sphfalx15G102000, Sphfalx16G030700, Sphfalx02G005700, Sphfalx18G026500, Sphfalx19G013300, Sphfalx04G088500, Sphfalx11G081600, Sphfalx05G079200, Sphfalx05G100000, Sphfalx01G055200, Sphfalx13G082300, Sphfalx01G072800, Sphfalx07G031300, Sphfalx07G031400, Sphfalx07G041200, Sphfalx16G080600, Sphfalx02G097700, Sphfalx08G141700, Sphfalx09G029900, Sphfalx03G097900, Sphfalx12G013100, Sphfalx12G028300, Sphfalx06G014500

Pathway name: C4 photosynthetic carbon assimilation cycle, NADP-ME type

Identifier: PWY-241
Synonyms: PCA cycle; C4 photosynthesis
Pathway class: Photosynthesis
Expected taxonomic range: Embryophyta
Evidence in the reference record: computational

Summary (from the reference record of this pathway):
RUBISCO (ribulose bisphosphate carboxylase/oxygenase) has both carboxylase (photosynthetic CO2 fixation) and oxygenase (photorespiration) activity. The carboxylase activity requires high CO2/O2 ratio to fix CO2, whereas the oxygenase activity acts at a decreased CO2/O2 ratio. At the time of RUBISCO's first evolution, atmospheric CO2 concentration was very high and favored carboxylase activity. However, later in evolution, atmospheric O2 began to rise and RUBISCO oxygenase activity increased while carboxylase activity decreased. At current CO2 levels, photorespiration can reduce photosynthesis by more than 40%. C4 plants have evolved to response to lowered CO2 level. The C4 photosynthetic carbon assimilation cycle transports CO2 from mesophyll cells to bundle sheath cells via C4 acids and generates a much higher concentration of CO2 in the bundle sheath cells. The result is a suppression of photorespiration and the maximization of photosynthesis. There are three variations of the C4 photosynthetic carbon assimilation cycle. Here the presented one is the so-called NADP-ME (NADP-malic enzyme) variant, found in major C4 crops such as maize, sorghum, and sugar cane.
